(R,R)-butane-2,3-diol biosynthesis in Pseudocercospora musae

Class: Polyol metabolism. Proteins placed by automatic annotation (unreviewed entries).

Sub-pathway: (R,R)-butane-2,3-diol from pyruvate
Step 2 of 3: acetolactate decarboxylase (EC 4.1.1.5). Genes: AC579_8957 (A0A139I4Q2), AC579_9770 (A0A139IG98)
  (2S)-2-acetolactate + H(+) = (R)-acetoin + CO2 [RHEA:21580]
